A KEGG organism pathway
Organism: Paralysiella testudinis (Prokaryotes > Bacteria > Betaproteobacteria > Paralysiella)
Derived from the reference map by orthology, which does not show that the pathway is active here.

Reactions
  Geranylgeranyl diphosphate => Prephytoene diphosphate. 2 Geranylgeranyl diphosphate <=> Diphosphate + Prephytoene diphosphate (R02065, EC 2.5.1.32). Catalysed by 15-cis-phytoene synthase: hpnD (JQU52_09440).
  Prephytoene diphosphate => 15-cis-Phytoene. Prephytoene diphosphate <=> Diphosphate + 15-cis-Phytoene (R04218, EC 2.5.1.32). Catalysed by 15-cis-phytoene synthase: hpnD.
  Prephytoene diphosphate => 15-cis-Phytoene. Prephytoene diphosphate <=> all-trans-Phytoene + Diphosphate (R07270, EC 2.5.1.32). Catalysed by 15-cis-phytoene synthase: hpnD.

The pathway described above: Carotenoid biosynthesis - Paralysiella testudinis
KEGG pathway ptes00906
Class: Metabolism > Metabolism of terpenoids and polyketides
